Organism: Pontivivens ytuae MT2928, genome GCF_015679265.1 (Alphaproteobacteria); 11 of 11 orthologous groups of one pathway present.

- MurA, UDP-N-acetylglucosamine enolpyruvyl transferase (COG0766; EC 2.5.1.7): I0K15_RS10195 (WP_230374382.1, 449 aa), I0K15_RS16150 (WP_196102514.1, 421 aa)
  phosphoenolpyruvate + UDP-N-acetyl-alpha-D-glucosamine = UDP-N-acetyl-3-O-(1-carboxyvinyl)-alpha-D-glucosamine + phosphate
- MurB, UDP-N-acetylmuramate dehydrogenase (COG0812; 1.3.1.98): I0K15_RS04800 (WP_196104268.1, 317 aa), I0K15_RS10190 (WP_196105315.1, 333 aa)
  UDP-N-acetyl-alpha-D-muramate + NADP(+) = UDP-N-acetyl-3-O-(1-carboxyvinyl)-alpha-D-glucosamine + NADPH + H(+)
- MurC, UDP-N-acetylmuramate-alanine ligase (COG0773; EC 6.3.2.8): I0K15_RS04795 (WP_196104267.1, 467 aa)
  UDP-N-acetyl-alpha-D-muramate + L-alanine + ATP = UDP-N-acetyl-alpha-D-muramoyl-L-alanine + ADP + phosphate + H(+)
- MurD, UDP-N-acetylmuramoylalanine-D-glutamate ligase (COG0771; EC 6.3.2.9): I0K15_RS14550 (WP_196102226.1, 467 aa)
  UDP-N-acetyl-alpha-D-muramoyl-L-alanine + D-glutamate + ATP = UDP-N-acetyl-alpha-D-muramoyl-L-alanyl-D-glutamate + ADP + phosphate + H(+)
- MurE, UDP-N-acetylmuramyl tripeptide synthase (COG0769; EC 6.3.2.13): I0K15_RS14535 (WP_230374409.1, 467 aa)
  UDP-N-acetyl-alpha-D-muramoyl-L-alanyl-D-glutamate + meso-2,6-diaminopimelate + ATP = UDP-N-acetyl-alpha-D-muramoyl-L-alanyl-gamma-D-glutamyl-meso-2,6-diaminopimelate + ADP + phosphate + H(+)
- MurF, UDP-N-acetylmuramyl pentapeptide synthase (COG0770; EC 6.3.2.10): I0K15_RS14540 (WP_196102224.1, 484 aa)
  UDP-N-acetyl-alpha-D-muramoyl-L-alanyl-gamma-D-glutamyl-L-lysine + D-alanyl-D-alanine + ATP = UDP-N-acetyl-alpha-D-muramoyl-L-alanyl-gamma-D-glutamyl-L-lysyl-D-alanyl-D-alanine + ADP + phosphate + H(+)
- Rfe, UDP-N-acetylmuramyl pentapeptide phosphotransferase/UDP-N-acetylglucosamine-1-phosphate transferase (COG0472; EC 2.7.8.13): I0K15_RS14545 (WP_196102225.1, 361 aa)
  UDP-N-acetyl-alpha-D-muramoyl-L-alanyl-gamma-D-glutamyl-L-lysyl-D-alanyl-D-alanine + di-trans,octa-cis-undecaprenyl phosphate = Mur2Ac(oyl-L-Ala-gamma-D-Glu-L-Lys-D-Ala-D-Ala)-di-trans,octa-cis-undecaprenyl diphosphate + UMP
- MurG, UDP-N-acetylglucosamine:LPS N-acetylglucosamine transferase (COG0707; EC 2.4.1.227): I0K15_RS04790 (WP_196104266.1, 366 aa)
  Mur2Ac(oyl-L-Ala-gamma-D-Glu-L-Lys-D-Ala-D-Ala)-di-trans,octa-cis-undecaprenyl diphosphate + UDP-N-acetyl-alpha-D-glucosamine = beta-D-GlcNAc-(1->4)-Mur2Ac(oyl-L-Ala-gamma-D-Glu-L-Lys-D-Ala-D-Ala)-di-trans,octa-cis-undecaprenyl diphosphate + UDP + H(+)
- MurI, Glutamate racemase (COG0796; EC 5.1.1.3): I0K15_RS00840 (WP_196103569.1, 273 aa)
  L-glutamate = D-glutamate
- DdlA, D-alanine-D-alanine ligase (COG1181; EC 6.3.2.4): I0K15_RS04805 (WP_196104269.1, 306 aa)
  2 D-alanine + ATP = D-alanyl-D-alanine + ADP + phosphate + H(+)
- Alr, Alanine racemase (COG0787; EC 5.1.1.1): I0K15_RS18560 (WP_196102964.1, 337 aa)
  L-alanine = D-alanine

Pathway or system: Mureine biosynthesis.
